Organism: Pseudooceanicola batsensis HTCC2597. Proteins placed by automatic annotation (unreviewed entries).

Sub-pathway: malonyl-CoA from acetyl-CoA
Step 1 of 1: biotin carboxylase (EC 6.3.4.14). Genes: OB2597_05840 (A3TT03)
  N(6)-biotinyl-L-lysyl-[protein] + hydrogencarbonate + ATP = N(6)-carboxybiotinyl-L-lysyl-[protein] + ADP + phosphate + H(+) [RHEA:13501]
Step 1 of 1: acetyl-CoA carboxytransferase (EC 2.1.3.15). Genes: accD (OB2597_10861, A3TVU2), accA (OB2597_12983, A3TY25)
  N(6)-carboxybiotinyl-L-lysyl-[protein] + acetyl-CoA = N(6)-biotinyl-L-lysyl-[protein] + malonyl-CoA [RHEA:54728]

Pathway: malonyl-CoA biosynthesis (lipid metabolism) in Pseudooceanicola batsensis HTCC2597.
